MapMan bin: External stimuli response > virus > tobamovirus multiplication > replication host factor (TOM2A)
Species: Chenopodium quinoa
Database: MapMan bin assignment (MapMan store resource 546)
Identifier: 26.11.2.2
Parent bin: External stimuli response > virus > tobamovirus multiplication

Genes assigned to this bin (2):
- aur62007237-ra
- aur62018763-ra
